Path2Models BMID000000141993: Reactions with no subsystem (part 2 of 10)
Organism: Rhodococcus opacus (strain B4)
990 reactions and 1273 genes.

117. MNXR20704_i, EC 1.2.1.3
   H2O + octanal + NAD(+) <=> 2 H(+) + NADH(2-) + octanoate  (intracellular)
   Genes: MetaCyc_GH0Q_8023_MONOMER or MetaCyc_GH0Q_8040_MONOMER or MetaCyc_GH0Q_7440_MONOMER or MetaCyc_GH0Q_7613_MONOMER or MetaCyc_GH0Q_112_MONOMER or MetaCyc_GH0Q_122_MONOMER or MetaCyc_GH0Q_499_MONOMER or MetaCyc_GH0Q_507_MONOMER or MetaCyc_GH0Q_536_MONOMER or MetaCyc_GH0Q_1485_MONOMER or MetaCyc_GH0Q_1692_MONOMER or MetaCyc_GH0Q_1800_MONOMER or MetaCyc_GH0Q_1808_MONOMER or MetaCyc_GH0Q_2357_MONOMER or MetaCyc_GH0Q_2370_MONOMER or MetaCyc_GH0Q_2444_MONOMER or MetaCyc_GH0Q_2551_MONOMER or MetaCyc_GH0Q_2613_MONOMER or MetaCyc_GH0Q_2720_MONOMER or MetaCyc_GH0Q_2786_MONOMER or MetaCyc_GH0Q_2830_MONOMER or MetaCyc_GH0Q_2882_MONOMER or MetaCyc_GH0Q_2896_MONOMER or MetaCyc_GH0Q_3045_MONOMER or MetaCyc_GH0Q_3194_MONOMER or MetaCyc_GH0Q_3227_MONOMER or MetaCyc_GH0Q_3872_MONOMER or MetaCyc_GH0Q_4318_MONOMER or MetaCyc_GH0Q_4540_MONOMER or MetaCyc_GH0Q_4567_MONOMER or MetaCyc_GH0Q_4604_MONOMER or MetaCyc_GH0Q_4720_MONOMER or MetaCyc_GH0Q_4799_MONOMER or MetaCyc_GH0Q_5275_MONOMER or MetaCyc_GH0Q_5623_MONOMER or MetaCyc_GH0Q_5707_MONOMER or MetaCyc_GH0Q_5824_MONOMER or MetaCyc_GH0Q_6214_MONOMER or MetaCyc_GH0Q_6755_MONOMER or MetaCyc_GH0Q_7171_MONOMER or MetaCyc_GH0Q_7195_MONOMER or MetaCyc_GH0Q_2250_MONOMER or MetaCyc_GH0Q_2362_MONOMER or MetaCyc_GH0Q_2581_MONOMER or MetaCyc_GH0Q_2835_MONOMER or MetaCyc_GH0Q_3101_MONOMER or MetaCyc_GH0Q_3137_MONOMER or MetaCyc_GH0Q_6185_MONOMER or MetaCyc_GH0Q_7231_MONOMER or MetaCyc_GH0Q_7250_MONOMER or MetaCyc_GH0Q_7711_MONOMER

118. MNXR63220_i, EC 1.2.1.3
   H2O + fatty aldehyde + NAD(+) <=> H(+) + NADH(2-) + fatty acid anion  (intracellular)
   Genes: MetaCyc_GH0Q_2250_MONOMER or MetaCyc_GH0Q_2362_MONOMER or MetaCyc_GH0Q_2581_MONOMER or MetaCyc_GH0Q_2835_MONOMER or MetaCyc_GH0Q_3101_MONOMER or MetaCyc_GH0Q_3137_MONOMER or MetaCyc_GH0Q_6185_MONOMER or MetaCyc_GH0Q_7231_MONOMER or MetaCyc_GH0Q_7250_MONOMER or MetaCyc_GH0Q_7711_MONOMER

119. Carboxylic-ester hydrolase (MNXR59173_i), EC 3.1.1.1
   H(+) + fatty acid anion + a primary alcohol <=> carboxylic ester + H2O  (intracellular)
   Genes: MetaCyc_GH0Q_1018_MONOMER or MetaCyc_GH0Q_1319_MONOMER or MetaCyc_GH0Q_1326_MONOMER or MetaCyc_GH0Q_3984_MONOMER or MetaCyc_GH0Q_4547_MONOMER or MetaCyc_GH0Q_4738_MONOMER or MetaCyc_GH0Q_5672_MONOMER or MetaCyc_GH0Q_5673_MONOMER

120. Monocarboxylic acid amide amidohydrolase (MNXR35946_i), EC 3.5.1.4
   H2O + monocarboxylic acid amide <=> H(+) + NH4(+) + fatty acid anion  (intracellular)
   Genes: MetaCyc_GH0Q_967_MONOMER or MetaCyc_GH0Q_2601_MONOMER or MetaCyc_GH0Q_2824_MONOMER or MetaCyc_GH0Q_3315_MONOMER or MetaCyc_GH0Q_3813_MONOMER or MetaCyc_GH0Q_3917_MONOMER or MetaCyc_GH0Q_4163_MONOMER or MetaCyc_GH0Q_4360_MONOMER or MetaCyc_GH0Q_4526_MONOMER or MetaCyc_GH0Q_4934_MONOMER or MetaCyc_GH0Q_6133_MONOMER

121. 1,2-Diacyl-sn-glycerol acylhydrolase (MNXR59385_i), EC 3.1.1.-, 3.1.1.3
   H2O + 1,2-diacyl-sn-glycerol <=> H(+) + 2-acylglycerol + fatty acid anion  (intracellular)

122. MNXR63184_i
   2-acylglycerol <=> a monoacylglycerol  (intracellular)

123. Acyl phosphate phosphohydrolase (MNXR6741_i), EC 3.6.1.7
   H(+) + fatty acid anion + phosphate <=> acyl monophosphate + H2O  (intracellular)
   Genes: MetaCyc_GH0Q_6629_MONOMER

124. N-Acyl-D-amino acid amidohydrolase (MNXR7062_i), EC 3.5.1.81
   H2O + a N-acyl-D-amino acid <=> fatty acid anion + a D-amino acid  (intracellular)
   Genes: MetaCyc_GH0Q_2215_MONOMER

125. Acyl-CoA hydrolase (MNXR10704_i), EC 3.1.2.18, 3.1.2.19, 3.1.2.20
   H2O + acyl-CoA <=> H(+) + CoA + fatty acid anion  (intracellular)
   Genes: MetaCyc_GH0Q_737_MONOMER or MetaCyc_GH0Q_2492_MONOMER or MetaCyc_GH0Q_3144_MONOMER or MetaCyc_GH0Q_6920_MONOMER or MetaCyc_GH0Q_6922_MONOMER

126. aldehyde:NADP+ oxidoreductase (MNXR7114_i), EC 1.2.1.4, 1.2.1.5
   H2O + aldehyde + NADP(+) <=> 2 H(+) + NADPH + fatty acid anion  (intracellular)
   Genes: MetaCyc_GH0Q_8023_MONOMER or MetaCyc_GH0Q_8040_MONOMER or MetaCyc_GH0Q_7440_MONOMER or MetaCyc_GH0Q_7613_MONOMER or MetaCyc_GH0Q_112_MONOMER or MetaCyc_GH0Q_122_MONOMER or MetaCyc_GH0Q_499_MONOMER or MetaCyc_GH0Q_507_MONOMER or MetaCyc_GH0Q_536_MONOMER or MetaCyc_GH0Q_1485_MONOMER or MetaCyc_GH0Q_1692_MONOMER or MetaCyc_GH0Q_1800_MONOMER or MetaCyc_GH0Q_1808_MONOMER or MetaCyc_GH0Q_2357_MONOMER or MetaCyc_GH0Q_2370_MONOMER or MetaCyc_GH0Q_2444_MONOMER or MetaCyc_GH0Q_2551_MONOMER or MetaCyc_GH0Q_2613_MONOMER or MetaCyc_GH0Q_2720_MONOMER or MetaCyc_GH0Q_2786_MONOMER or MetaCyc_GH0Q_2830_MONOMER or MetaCyc_GH0Q_2882_MONOMER or MetaCyc_GH0Q_2896_MONOMER or MetaCyc_GH0Q_3045_MONOMER or MetaCyc_GH0Q_3194_MONOMER or MetaCyc_GH0Q_3227_MONOMER or MetaCyc_GH0Q_3872_MONOMER or MetaCyc_GH0Q_4318_MONOMER or MetaCyc_GH0Q_4540_MONOMER or MetaCyc_GH0Q_4567_MONOMER or MetaCyc_GH0Q_4604_MONOMER or MetaCyc_GH0Q_4720_MONOMER or MetaCyc_GH0Q_4799_MONOMER or MetaCyc_GH0Q_5275_MONOMER or MetaCyc_GH0Q_5623_MONOMER or MetaCyc_GH0Q_5707_MONOMER or MetaCyc_GH0Q_5824_MONOMER or MetaCyc_GH0Q_6214_MONOMER or MetaCyc_GH0Q_6755_MONOMER or MetaCyc_GH0Q_7171_MONOMER or MetaCyc_GH0Q_7195_MONOMER or MetaCyc_GH0Q_495_MONOMER or MetaCyc_GH0Q_3395_MONOMER or MetaCyc_GH0Q_3672_MONOMER

127. MNXR62280_i, EC 1.4.3.4
   H2O + dioxygen + 5-MeOT <=> NH4(+) + hydrogen peroxide + 5-methoxyindoleacetaldehyde  (intracellular)
   Genes: MetaCyc_GH0Q_2360_MONOMER or MetaCyc_GH0Q_2584_MONOMER or MetaCyc_GH0Q_5705_MONOMER

128. MNXR20390_i, EC 2.1.2.10
   a [glycine-cleavage complex H protein] N6-aminomethyldihydrolipoyl-L-lysine + (6S)-5,6,7,8-tetrahydrofolate <=> a [glycine-cleavage complex H protein] N6-dihydrolipoyl-L-lysine + NH4(+) + (6R)-5,10-methylenetetrahydrofolate  (intracellular)
   Genes: MetaCyc_GH0Q_880_MONOMER or MetaCyc_GH0Q_2681_MONOMER

129. MNXR23378_i, EC 1.8.1.4
   H(+) + NADH(2-) + a [glycine-cleavage complex H protein] N6-lipoyl-L-lysine <=> a [glycine-cleavage complex H protein] N6-dihydrolipoyl-L-lysine + NAD(+)  (intracellular)

130. MNXR64148_i, EC 1.2.1.-
   H2O + fatty aldehyde + NAD(+) <=> 2 H(+) + NADH(2-) + a straight chain 2,3,4-saturated fatty acid  (intracellular)

131. MNXR64149_i, EC 6.2.1.-
   diphosphate(3-) + AMP + a straight chain 2,3,4-saturated fatty acyl CoA <=> CoA + ATP + a straight chain 2,3,4-saturated fatty acid  (intracellular)
   Genes: MetaCyc_GH0Q_7996_MONOMER or MetaCyc_GH0Q_8025_MONOMER or MetaCyc_GH0Q_8038_MONOMER or MetaCyc_GH0Q_8070_MONOMER or MetaCyc_GH0Q_7709_MONOMER or MetaCyc_GH0Q_649_MONOMER or MetaCyc_GH0Q_683_MONOMER or MetaCyc_GH0Q_1232_MONOMER or MetaCyc_GH0Q_1309_MONOMER or MetaCyc_GH0Q_1794_MONOMER or MetaCyc_GH0Q_1817_MONOMER or MetaCyc_GH0Q_2022_MONOMER or MetaCyc_GH0Q_2043_MONOMER or MetaCyc_GH0Q_2271_MONOMER or MetaCyc_GH0Q_2388_MONOMER or MetaCyc_GH0Q_2390_MONOMER or MetaCyc_GH0Q_2407_MONOMER or MetaCyc_GH0Q_2424_MONOMER or MetaCyc_GH0Q_2475_MONOMER or MetaCyc_GH0Q_2514_MONOMER or MetaCyc_GH0Q_2516_MONOMER or MetaCyc_GH0Q_2520_MONOMER or MetaCyc_GH0Q_2538_MONOMER or MetaCyc_GH0Q_3000_MONOMER or MetaCyc_GH0Q_3058_MONOMER or MetaCyc_GH0Q_3151_MONOMER or MetaCyc_GH0Q_3438_MONOMER or MetaCyc_GH0Q_3777_MONOMER or MetaCyc_GH0Q_3844_MONOMER or MetaCyc_GH0Q_3860_MONOMER or MetaCyc_GH0Q_3864_MONOMER or MetaCyc_GH0Q_3970_MONOMER or MetaCyc_GH0Q_4578_MONOMER or MetaCyc_GH0Q_4612_MONOMER or MetaCyc_GH0Q_4632_MONOMER or MetaCyc_GH0Q_4633_MONOMER or MetaCyc_GH0Q_4634_MONOMER or MetaCyc_GH0Q_4719_MONOMER or MetaCyc_GH0Q_5626_MONOMER or MetaCyc_GH0Q_5806_MONOMER or MetaCyc_GH0Q_5826_MONOMER or MetaCyc_GH0Q_5928_MONOMER or MetaCyc_GH0Q_6062_MONOMER or MetaCyc_GH0Q_6073_MONOMER or MetaCyc_GH0Q_6131_MONOMER or MetaCyc_GH0Q_6151_MONOMER or MetaCyc_GH0Q_6218_MONOMER or MetaCyc_GH0Q_6500_MONOMER or MetaCyc_GH0Q_7067_MONOMER or MetaCyc_GH0Q_7068_MONOMER or MetaCyc_GH0Q_7196_MONOMER or MetaCyc_GH0Q_7229_MONOMER or MetaCyc_GH0Q_7268_MONOMER

132. MNXR61936_i, EC 1.3.1.76
   2 H(+) + NADH(2-) + sirohydrochlorin <=> H(+) + precorrin-2(7-) + NAD(+)  (intracellular)
   Genes: MetaCyc_GH0Q_6703_MONOMER

133. MNXR4115_i, EC 2.1.1.130
   H(+) + precorrin-3A(7-) + S-adenosyl-L-homocysteine <=> S-adenosyl-L-methionine + precorrin-2(7-)  (intracellular)
   Genes: MetaCyc_GH0Q_293_MONOMER

134. MNXR63613_i, EC 4.99.1.3
   4 H(+) + cobalt-precorrin-2 <=> precorrin-2(7-) + Co(2+)  (intracellular)

135. MNXR6043_i, EC 2.1.1.107
   S-adenosyl-L-homocysteine + precorrin-2(7-) <=> S-adenosyl-L-methionine + precorrin-1(8-)  (intracellular)
   Genes: MetaCyc_GH0Q_1747_MONOMER

136. S-adenosyl-L-methionine:uroporphyrinogen-III C-methyltransferase (MNXR5475_i), EC 2.1.1.107
   H(+) + S-adenosyl-L-homocysteine + precorrin-1(8-) <=> S-adenosyl-L-methionine + uroporphyrinogen III(8-)  (intracellular)
   Genes: MetaCyc_GH0Q_1747_MONOMER

137. MNXR57578_i, EC 4.1.99.19
   2 H(+) + 2-iminoacetate + 5'-deoxyadenosine + L-methionine zwitterion + 4-methylphenol + an oxidized electron acceptor <=> S-adenosyl-L-methionine + AH2 + L-tyrosine zwitterion  (intracellular)

138. MNXR58298_i, EC 1.2.99.2
   H2O + carbon monoxide + an oxidized electron acceptor <=> CO(2) + AH2  (intracellular)
   Genes: MetaCyc_GH0Q_5085_MONOMER or MetaCyc_GH0Q_5086_MONOMER or MetaCyc_GH0Q_5087_MONOMER or MetaCyc_GH0Q_5320_MONOMER or MetaCyc_GH0Q_5321_MONOMER or MetaCyc_GH0Q_5322_MONOMER

139. MNXR61977_i, EC 1.14.99.3
   2 H(+) + 3 AH2 + heme b + 3 dioxygen <=> Fe(2+) + 3 H2O + biliverdin(2-) + carbon monoxide + 3 an oxidized electron acceptor  (intracellular)
   Genes: MetaCyc_GH0Q_618_MONOMER

140. MNXR58209_i, EC 1.5.99.4
   H2O + an oxidized electron acceptor + (R)-nicotine <=> (R)-6-hydroxynicotinium + AH2  (intracellular)
   Genes: MetaCyc_GH0Q_2781_MONOMER or MetaCyc_GH0Q_2782_MONOMER or MetaCyc_GH0Q_2783_MONOMER

141. MNXR62680_i, EC 1.3.99.-
   AH2 + (2E)-3-[(3aS,4S,5R,7aS)-5-hydroxy-7a-methyl-1-oxo-octahydro-1H-inden-4-yl]prop-2-enoyl-CoA <=> 5-hydroxy-3-[(3aS,4S,5R,7aS)-7a-methyl-1,5-dioxo-octahydro-1H-inden-4-yl]propanoyl-CoA + an oxidized electron acceptor  (intracellular)
   Genes: MetaCyc_GH0Q_2391_MONOMER

142. MNXR22342_i, EC 1.1.1.145
   H(+) + NADPH + 3-[(3aS,4S,7aS)-7a-methyl-1,5-dioxo-octahydro-1H-inden-4-yl]propanoyl-CoA <=> 5-hydroxy-3-[(3aS,4S,5R,7aS)-7a-methyl-1,5-dioxo-octahydro-1H-inden-4-yl]propanoyl-CoA + NADP(+)  (intracellular)

143. RXN-14023
   glycolaldehyde + H(+) + NADPH <=> ethylene glycol + NADP(+)  (intracellular)
   Genes: MetaCyc_GH0Q_8023_MONOMER or MetaCyc_GH0Q_8040_MONOMER or MetaCyc_GH0Q_7440_MONOMER or MetaCyc_GH0Q_7613_MONOMER or MetaCyc_GH0Q_112_MONOMER or MetaCyc_GH0Q_122_MONOMER or MetaCyc_GH0Q_499_MONOMER or MetaCyc_GH0Q_507_MONOMER or MetaCyc_GH0Q_536_MONOMER or MetaCyc_GH0Q_1485_MONOMER or MetaCyc_GH0Q_1692_MONOMER or MetaCyc_GH0Q_1800_MONOMER or MetaCyc_GH0Q_1808_MONOMER or MetaCyc_GH0Q_2357_MONOMER or MetaCyc_GH0Q_2370_MONOMER or MetaCyc_GH0Q_2444_MONOMER or MetaCyc_GH0Q_2551_MONOMER or MetaCyc_GH0Q_2613_MONOMER or MetaCyc_GH0Q_2720_MONOMER or MetaCyc_GH0Q_2786_MONOMER or MetaCyc_GH0Q_2830_MONOMER or MetaCyc_GH0Q_2882_MONOMER or MetaCyc_GH0Q_2896_MONOMER or MetaCyc_GH0Q_3045_MONOMER or MetaCyc_GH0Q_3194_MONOMER or MetaCyc_GH0Q_3227_MONOMER or MetaCyc_GH0Q_3872_MONOMER or MetaCyc_GH0Q_4318_MONOMER or MetaCyc_GH0Q_4540_MONOMER or MetaCyc_GH0Q_4567_MONOMER or MetaCyc_GH0Q_4604_MONOMER or MetaCyc_GH0Q_4720_MONOMER or MetaCyc_GH0Q_4799_MONOMER or MetaCyc_GH0Q_5275_MONOMER or MetaCyc_GH0Q_5623_MONOMER or MetaCyc_GH0Q_5707_MONOMER or MetaCyc_GH0Q_5824_MONOMER or MetaCyc_GH0Q_6214_MONOMER or MetaCyc_GH0Q_6755_MONOMER or MetaCyc_GH0Q_7171_MONOMER or MetaCyc_GH0Q_7195_MONOMER or MetaCyc_GH0Q_1862_MONOMER or MetaCyc_GH0Q_2971_MONOMER

144. primary_alcohol:NADP+ oxidoreductase (MNXR14636_i), EC 1.1.1.2, 1.1.1.71
   H(+) + aldehyde + NADPH <=> NADP(+) + a primary alcohol  (intracellular)
   Genes: MetaCyc_GH0Q_8024_MONOMER or MetaCyc_GH0Q_111_MONOMER or MetaCyc_GH0Q_502_MONOMER or MetaCyc_GH0Q_935_MONOMER or MetaCyc_GH0Q_2148_MONOMER or MetaCyc_GH0Q_2249_MONOMER or MetaCyc_GH0Q_2427_MONOMER or MetaCyc_GH0Q_2582_MONOMER or MetaCyc_GH0Q_2834_MONOMER or MetaCyc_GH0Q_2859_MONOMER or MetaCyc_GH0Q_3049_MONOMER or MetaCyc_GH0Q_5046_MONOMER or MetaCyc_GH0Q_6773_MONOMER or MetaCyc_GH0Q_1862_MONOMER or MetaCyc_GH0Q_2971_MONOMER

145. phosphate-monoester phosphohydrolase (MNXR56440_i), EC 3.1.3.1, 3.1.3.2
   a primary alcohol + phosphate <=> phosphate monoester (0) + H2O  (intracellular)
   Genes: MetaCyc_GH0Q_7552_MONOMER or MetaCyc_GH0Q_4522_MONOMER or MetaCyc_GH0Q_4801_MONOMER

146. alcohol:azurin oxidoreductase (MNXR37389_i), EC 1.1.9.1
   a primary alcohol + an oxidized azurin <=> aldehyde + a reduced azurin  (intracellular)
   Genes: MetaCyc_GH0Q_502_MONOMER

147. MNXR37386_i, EC 1.1.2.7
   2 an oxidized cytochrome cL + a primary alcohol <=> 2 a reduced cytochrome cL + aldehyde  (intracellular)
   Genes: MetaCyc_GH0Q_502_MONOMER

148. MNXR37387_i, EC 1.1.2.8
   a primary alcohol + 2 an oxidized cytochrome c550 <=> aldehyde + 2 a reduced cytochrome c550  (intracellular)
   Genes: MetaCyc_GH0Q_502_MONOMER

149. MNXR63782_i, EC 1.4.3.4
   H2O + dioxygen + monoamine <=> hydrogen peroxide + aldehyde + an alkylamine  (intracellular)
   Genes: MetaCyc_GH0Q_2360_MONOMER or MetaCyc_GH0Q_2584_MONOMER or MetaCyc_GH0Q_5705_MONOMER

150. 2-oxo-acid carboxy-lyase (aldehyde-forming) (MNXR14641_i), EC 4.1.1.1
   H(+) + a 2-oxocarboxylate <=> CO(2) + aldehyde  (intracellular)
   Genes: MetaCyc_GH0Q_325_MONOMER or MetaCyc_GH0Q_4528_MONOMER or MetaCyc_GH0Q_4529_MONOMER or MetaCyc_GH0Q_5381_MONOMER

151. MNXR61871_i, EC 1.4.2.-
   H2O + an alkylamine + an oxidized cytochrome c550 <=> NH4(+) + aldehyde + a reduced cytochrome c550  (intracellular)
   Genes: MetaCyc_GH0Q_2759_MONOMER

152. MNXR61966_i, EC 2.3.2.5
   H(+) + NH4(+) + a 5-oxoprolyl-peptide <=> an L-glutaminyl-peptide  (intracellular)
   Genes: MetaCyc_GH0Q_5077_MONOMER

153. MNXR24226_i
   H(+) + NH4(+) <=> NH4(+)  (intracellular)

154. MNXR63351_i
   2 H(+) + H2O + dioxygen + 4-Imidazolone-5-propanoate <=> NH4(+) + formate + 4-oxoglutaramate  (intracellular)

155. GTP 7,8-8,9-dihydrolase (MNXR2834_i), EC 3.5.4.16
   H2O + GTP <=> H(+) + formate + 7,8-dihydroneopterin 3'-triphosphate(4-)  (intracellular)
   Genes: MetaCyc_GH0Q_79_MONOMER or MetaCyc_GH0Q_4362_MONOMER or MetaCyc_GH0Q_5416_MONOMER

156. MNXR22864_i
   H2O + formyl-isoglutamine <=> formate + L-isoglutamine  (intracellular)

157. RXN-13961
   a 14alpha-methylsteroid: + 3 dioxygen + 3 NADPH + 2 H(+) <=> a delta14steroid: + formate + 4 H2O + 3 NADP(+)  (intracellular)
   Genes: MetaCyc_GH0Q_4808_MONOMER

158. MNXR21770_i, EC 1.14.13.70
   2 H(+) + 4α,14α-dimethyl-5α-cholesta-8,24-dien-3β-ol + 3 dioxygen + 3 NADPH <=> 4α-methyl-5α-cholesta-8,14,24-trien-3β-ol + 4 H2O + formate + 3 NADP(+)  (intracellular)

159. MNXR24664_i
   dioxygen + NADPH + 14-oxolanosterol <=> 4,4-dimethyl-5alpha-cholesta-8,14,24-trien-3beta-ol + H2O + formate + NADP(+)  (intracellular)
   Genes: MetaCyc_GH0Q_4808_MONOMER

160. MNXR64095_i, EC 1.14.13.70
   2 H(+) + 3 dioxygen + 3 NADPH + lanosterol <=> 4,4-dimethyl-5alpha-cholesta-8,14,24-trien-3beta-ol + 4 H2O + formate + 3 NADP(+)  (intracellular)

161. MNXR24631_i
   H2O + formate + NADP(+) + 4,4-dimethyl-5-α-cholesta-8,14-dien-3-β-ol <=> 4,4-dimethyl-14α-formyl-5α-cholesta-8-en-3β-ol + dioxygen + NADPH  (intracellular)
   Genes: MetaCyc_GH0Q_4808_MONOMER

162. MNXR24630_i
   H(+) + 4,4-dimethyl-14α-hydroxymethyl-5α-cholesta-8-en-3β-ol + dioxygen + NADPH <=> 4,4-dimethyl-14α-formyl-5α-cholesta-8-en-3β-ol + 2 H2O + NADP(+)  (intracellular)
   Genes: MetaCyc_GH0Q_4808_MONOMER

163. Ferredoxin:NADP+ oxidoreductase (MNXR2293_i), EC 1.18.1.2
   H(+) + 2 reduced ferredoxin + NADP(+) <=> 2 oxidized ferredoxin + NADPH  (intracellular)
   Genes: MetaCyc_GH0Q_1652_MONOMER or MetaCyc_GH0Q_1819_MONOMER or MetaCyc_GH0Q_1843_MONOMER or MetaCyc_GH0Q_1979_MONOMER or MetaCyc_GH0Q_5217_MONOMER

164. MNXR62453_i, EC 4.1.1.-
   CoA + oxidized ferredoxin + 5-chloro-4-hydroxy-2-oxopentanoate <=> 4-chloro-3-hydroxybutyryl-CoA + CO(2) + reduced ferredoxin  (intracellular)

165. MNXR21671_i, EC 4.2.1.-
   4-chloro-3-hydroxybutyryl-CoA <=> 4-chloro-crotonyl-CoA + H2O  (intracellular)

166. MNXR64070_i, EC 2.3.1.179
   a cis,cis-delta11,23-3-oxo-C42:2-[acp] + CO(2) + holo-[acyl-carrier protein] <=> a cis,cis-delta9,21-C40:2-[acp] + a malonyl-[acp]  (intracellular)
   Genes: MetaCyc_GH0Q_931_MONOMER or MetaCyc_GH0Q_1252_MONOMER

167. MNXR62388_i, EC 2.3.1.180
   a 3-oxo-glutaryl-[acp] methyl ester + CoA + CO(2) <=> a malonyl-[acp] + malonyl-CoA methyl ester  (intracellular)
   Genes: MetaCyc_GH0Q_5299_MONOMER

168. MNXR19386_i, EC 2.3.1.180
   CoA + CO(2) + an acetoacetyl-[acp] <=> acetyl-CoA(4-) + a malonyl-[acp]  (intracellular)
   Genes: MetaCyc_GH0Q_5299_MONOMER

169. MNXR64081_i, EC 2.3.1.179
   a cis,cis-delta3,21-C40:2-[acp] + a malonyl-[acp] <=> a cis,cis-delta5,23-3-oxo-C42:2-[acp] + CO(2) + holo-[acyl-carrier protein]  (intracellular)
   Genes: MetaCyc_GH0Q_931_MONOMER or MetaCyc_GH0Q_1252_MONOMER

170. MNXR64024_i, EC 1.1.1.100
   H(+) + a cis,cis-delta5,23-3-oxo-C42:2-[acp] + NADPH <=> a cis,cis-delta5,23-3-hydroxyC42:2-[acp] + NADP(+)  (intracellular)
   Genes: MetaCyc_GH0Q_1341_MONOMER or MetaCyc_GH0Q_1816_MONOMER or MetaCyc_GH0Q_2082_MONOMER or MetaCyc_GH0Q_2392_MONOMER or MetaCyc_GH0Q_2751_MONOMER or MetaCyc_GH0Q_4434_MONOMER or MetaCyc_GH0Q_4620_MONOMER or MetaCyc_GH0Q_4697_MONOMER or MetaCyc_GH0Q_5292_MONOMER or MetaCyc_GH0Q_7057_MONOMER

171. MNXR6719_i, EC 1.1.1.128, 1.1.1.264
   H(+) + NADPH + 5-dehydro-D-gluconate <=> L-idonate + NADP(+)  (intracellular)

172. RXN0-7021
   2-dehydro-L-idonate + NADPH + H(+) <=> L-idonate + NADP(+)  (intracellular)

173. MNXR32099_i, EC 1.3.1.54
   H(+) + NADPH + precorrin-6A <=> NADP(+) + precorrin-6B  (intracellular)
   Genes: MetaCyc_GH0Q_563_MONOMER

174. 2-dehydro-D-gluconate:NADP+ 2-oxidoreductase (MNXR1609_i), EC 1.1.1.274
   H(+) + NADPH + 2,5-didehydro-D-gluconate <=> NADP(+) + 2-dehydro-D-gluconate  (intracellular)
   Genes: MetaCyc_GH0Q_5131_MONOMER

175. MNXR61626_i, EC 1.1.1.157
   H(+) + NADPH + acetoacetyl-CoA <=> (S)-3-hydroxybutanoyl-CoA(4-) + NADP(+)  (intracellular)
   Genes: MetaCyc_GH0Q_2610_MONOMER

176. MNXR62429_i, EC 1.1.1.35
   H(+) + NADH(2-) + acetoacetyl-CoA <=> (S)-3-hydroxybutanoyl-CoA(4-) + NAD(+)  (intracellular)
   Genes: MetaCyc_GH0Q_3855_MONOMER

177. MNXR21665_i
   H(+) + NADH(2-) + 5-chloro-5-deoxy-D-ribono-γ-lactone <=> 5-chloro-5-deoxy-D-ribose + NAD(+)  (intracellular)

178. MNXR21668_i, EC 3.1.3.-
   5-chloro-5-deoxy-D-ribose + phosphate <=> 5-chloro-5-deoxyribose 1-phosphate + H2O  (intracellular)

179. MNXR21667_i, EC 2.4.2.1
   5'-chloro-5'-deoxyadenosine + phosphate <=> 5-chloro-5-deoxyribose 1-phosphate + adenine  (intracellular)
   Genes: MetaCyc_GH0Q_6364_MONOMER

180. MNXR20082_i, EC 3.2.2.7
   H2O + adenosine <=> adenine + aldehydo-D-ribose  (intracellular)

181. MNXR24255_i
   beta-D-ribose <=> aldehydo-D-ribose  (intracellular)

182. MNXR5507_i, EC 3.2.2.-
   H2O + cytidine <=> aldehydo-D-ribose + cytosine  (intracellular)

183. MNXR6175_i, EC 3.2.2.3
   H2O + uridine <=> uracil + aldehydo-D-ribose  (intracellular)

184. MNXR24172_i, EC 3.2.2.1
   H2O + guanosine <=> aldehydo-D-ribose + guanine  (intracellular)

185. MNXR22786_i
   H(+) + ribose-1-arsenate + dihydrolipoate <=> lipoate + aldehydo-D-ribose + arsenite(1-)  (intracellular)
   Genes: MetaCyc_GH0Q_17_MONOMER or MetaCyc_GH0Q_18_MONOMER or MetaCyc_GH0Q_19_MONOMER or MetaCyc_GH0Q_3023_MONOMER

186. MNXR62118_i, EC 2.7.1.15
   H(+) + ADP + D-ribose 5-phosphate <=> aldehydo-D-ribose + ATP  (intracellular)
   Genes: MetaCyc_GH0Q_1034_MONOMER

187. MNXR24028_i, EC 1.20.4.1
   H2O + arsenite(1-) + an oxidized glutaredoxin <=> a reduced glutaredoxin + arsenate(2-)  (intracellular)
   Genes: MetaCyc_GH0Q_17_MONOMER or MetaCyc_GH0Q_18_MONOMER or MetaCyc_GH0Q_19_MONOMER or MetaCyc_GH0Q_3023_MONOMER or MetaCyc_GH0Q_5761_MONOMER

188. MNXR37677_i, EC 2.4.2.1
   purine ribonucleoside + arsenate(2-) <=> ribose-1-arsenate + purine nucleobase  (intracellular)
   Genes: MetaCyc_GH0Q_6364_MONOMER

189. RXN-14029
   a purine 2'-deoxyribonucleoside: + phosphate <=> purine nucleobase + 2-deoxy-alpha-D-ribose 1-phosphate(2-)  (intracellular)
   Genes: MetaCyc_GH0Q_6364_MONOMER

190. MNXR37237_i, EC 2.4.2.1
   purine ribonucleoside + phosphate <=> alpha-D-ribose 1-phosphate(2-) + purine nucleobase  (intracellular)
   Genes: MetaCyc_GH0Q_6364_MONOMER

191. MNXR62083_i, EC 2.4.2.2
   H(+) + pyrimidine nucleoside + phosphate <=> alpha-D-ribose 1-phosphate(2-) + pyrimidine nucleobase  (intracellular)
   Genes: MetaCyc_GH0Q_6355_MONOMER

192. MNXR62751_i, EC 3.5.1.-
   H2O + a [lipoyl-carrier protein] N6-lipoyl-L-lysine <=> lipoate + lipoylprotein  (intracellular)

193. MNXR24114_i, EC 2.7.7.63
   H(+) + an apo glycine-cleavage complex H protein + lipoate + ATP <=> diphosphate(3-) + AMP + a [glycine-cleavage complex H protein] N6-lipoyl-L-lysine  (intracellular)
   Genes: MetaCyc_GH0Q_7274_MONOMER or MetaCyc_GH0Q_7275_MONOMER or MetaCyc_GH0Q_7276_MONOMER

194. MNXR20389_i, EC 1.4.4.2
   glycine + a [glycine-cleavage complex H protein] N6-lipoyl-L-lysine <=> a [glycine-cleavage complex H protein] N6-aminomethyldihydrolipoyl-L-lysine + CO(2)  (intracellular)
   Genes: MetaCyc_GH0Q_637_MONOMER or MetaCyc_GH0Q_2680_MONOMER

195. MNXR20554_i, EC 1.2.4.4
   (S)-3-methyl-2-oxovalerate + an [apo BCAA dehydrogenase E2 protein] N6-lipoyl-L-lysine <=> [lipoamide acyltransferase] N6-S-[2-methylbutanoyl]dihydrolipoyl-L-lysine + CO(2)  (intracellular)
   Genes: MetaCyc_GH0Q_1300_MONOMER or MetaCyc_GH0Q_2936_MONOMER or MetaCyc_GH0Q_1298_MONOMER or MetaCyc_GH0Q_1299_MONOMER or MetaCyc_GH0Q_2937_MONOMER or MetaCyc_GH0Q_2938_MONOMER

196. MNXR37192_i, EC 2.3.1.168
   2-methylbutanoyl-CoA + an [apo BCAA dehydrogenase E2 protein] N6-dihydrolipoyl-L-lysine <=> [lipoamide acyltransferase] N6-S-[2-methylbutanoyl]dihydrolipoyl-L-lysine + CoA  (intracellular)

197. MNXR61463_i, EC 1.2.4.4
   H(+) + 3-methyl-2-oxobutanoate + an [apo BCAA dehydrogenase E2 protein] N6-lipoyl-L-lysine <=> an [apo BCAA dehydrogenase E2 protein] N6-S-[2-methylpropanoyl]dihydrolipoyl-L-lysine + CO(2)  (intracellular)
   Genes: MetaCyc_GH0Q_1298_MONOMER or MetaCyc_GH0Q_1299_MONOMER or MetaCyc_GH0Q_2937_MONOMER or MetaCyc_GH0Q_2938_MONOMER

198. MNXR19382_i, EC 2.3.1.168
   isobutyryl-CoA + an [apo BCAA dehydrogenase E2 protein] N6-dihydrolipoyl-L-lysine <=> an [apo BCAA dehydrogenase E2 protein] N6-S-[2-methylpropanoyl]dihydrolipoyl-L-lysine + CoA  (intracellular)

199. MNXR62608_i, EC 4.1.1.32
   CO(2) + phosphoenolpyruvate + IDP <=> ITP(3-) + oxaloacetate  (intracellular)
   Genes: MetaCyc_GH0Q_5273_MONOMER

200. citrate oxaloacetate-lyase (forming acetate from the pro-S carboxymethyl group of citrate) (MNXR1171_i), EC 4.1.3.6
   citrate <=> acetate + oxaloacetate  (intracellular)
   Genes: ROP_03060 or ROP_25980 or ROP_28160 or ROP_28870 or ROP_30990 or ROP_43720 or ROP_53250 or ROP_53280 or ROP_60460 or ROP_61560 or ROP_66180 or ROP_pROB01_04860 or ROP_pROB01_04890 or ROP_30450 or ROP_50540 or ROP_50580 or MetaCyc_GH0Q_7794_MONOMER or MetaCyc_GH0Q_7797_MONOMER or MetaCyc_GH0Q_305_MONOMER or MetaCyc_GH0Q_2624_MONOMER or MetaCyc_GH0Q_2842_MONOMER or MetaCyc_GH0Q_2893_MONOMER or MetaCyc_GH0Q_2913_MONOMER or MetaCyc_GH0Q_3125_MONOMER or MetaCyc_GH0Q_5368_MONOMER or MetaCyc_GH0Q_5371_MONOMER or MetaCyc_GH0Q_6092_MONOMER or MetaCyc_GH0Q_6202_MONOMER or MetaCyc_GH0Q_6668_MONOMER

201. O3-acetyl-L-serine:thiosulfate 2-amino-2-carboxyethyltransferase (reducing, L-cysteine-forming) (MNXR15807_i), EC 2.5.1.47, 2.5.1.49, 4.2.99.8
   H(+) + thioredoxin + trioxidosulfanidosulfate(1-) + O-acetyl-L-serine zwitterion <=> thioredoxin disulfide + acetate + L-cysteine zwitterion + HSO(3)(-)  (intracellular)
   Genes: ROP_04290 or ROP_11450 or ROP_17010 or ROP_pROB01_02110 or ROP_14390 or ROP_51310 or ROP_62960

202. O3-Acetyl-L-serine acetate-lyase (adding hydrogen sulfide) (MNXR15376_i), EC 2.5.1.47
   2 H(+) + acetate + L-selenocysteine zwitterion <=> H(+) + O-acetyl-L-serine zwitterion + hydrogen selenide  (intracellular)
   Genes: MetaCyc_GH0Q_428_MONOMER or MetaCyc_GH0Q_1158_MONOMER or MetaCyc_GH0Q_1160_MONOMER or MetaCyc_GH0Q_7519_MONOMER

203. MNXR62703_i
   H(+) + NADPH + glutathioselenol(1-) <=> NADP(+) + glutathione + hydrogen selenide  (intracellular)

204. MNXR23095_i
   glutathione + intracellular S0 <=> S-sulfanylglutathionate(1-)  (intracellular)

205. MNXR37333_i
   2 H(+) + 2 S-sulfanylglutathionate(1-) <=> bisorganyltrisulfane + hydrogen sulfide  (intracellular)

206. MNXR37630_i
   H2O + carbonyl sulfide <=> H(+) + CO(2) + hydrogen sulfide  (intracellular)

207. MNXR20414_i, EC 1.3.8.6
   CO(2) + crotonoyl-CoA(4-) + a reduced electron-transfer flavoprotein <=> an oxidized electron-transfer flavoprotein + glutaryl-CoA(5-)  (intracellular)
   Genes: MetaCyc_GH0Q_2041_MONOMER or MetaCyc_GH0Q_2406_MONOMER

208. MNXR20413_i, EC 1.3.8.-
   an oxidized electron-transfer flavoprotein + glutaryl-CoA(5-) <=> a reduced electron-transfer flavoprotein + trans-glutaconyl-CoA  (intracellular)
   Genes: MetaCyc_GH0Q_2041_MONOMER or MetaCyc_GH0Q_2406_MONOMER

209. MNXR24757_i, EC 1.5.8.3
   H2O + an oxidized electron-transfer flavoprotein + sarcosine <=> a reduced electron-transfer flavoprotein + glycine + formaldehyde  (intracellular)

210. MNXR63112_i, EC 1.3.8.7
   an oxidized electron-transfer flavoprotein + decanoyl-CoA <=> a reduced electron-transfer flavoprotein + trans-dec-2-enoyl-CoA  (intracellular)
   Genes: MetaCyc_GH0Q_8003_MONOMER or MetaCyc_GH0Q_763_MONOMER or MetaCyc_GH0Q_1225_MONOMER or MetaCyc_GH0Q_1226_MONOMER or MetaCyc_GH0Q_1229_MONOMER or MetaCyc_GH0Q_1264_MONOMER or MetaCyc_GH0Q_1342_MONOMER or MetaCyc_GH0Q_1573_MONOMER or MetaCyc_GH0Q_1610_MONOMER or MetaCyc_GH0Q_1611_MONOMER or MetaCyc_GH0Q_1632_MONOMER or MetaCyc_GH0Q_1635_MONOMER or MetaCyc_GH0Q_1804_MONOMER or MetaCyc_GH0Q_1952_MONOMER or MetaCyc_GH0Q_2034_MONOMER or MetaCyc_GH0Q_2078_MONOMER or MetaCyc_GH0Q_2086_MONOMER or MetaCyc_GH0Q_2153_MONOMER or MetaCyc_GH0Q_2274_MONOMER or MetaCyc_GH0Q_2391_MONOMER or MetaCyc_GH0Q_2405_MONOMER or MetaCyc_GH0Q_2410_MONOMER or MetaCyc_GH0Q_2490_MONOMER or MetaCyc_GH0Q_2505_MONOMER or MetaCyc_GH0Q_2508_MONOMER or MetaCyc_GH0Q_2563_MONOMER or MetaCyc_GH0Q_2564_MONOMER or MetaCyc_GH0Q_2623_MONOMER or MetaCyc_GH0Q_2641_MONOMER or MetaCyc_GH0Q_2647_MONOMER or MetaCyc_GH0Q_2651_MONOMER or MetaCyc_GH0Q_2690_MONOMER or MetaCyc_GH0Q_2748_MONOMER or MetaCyc_GH0Q_2750_MONOMER or MetaCyc_GH0Q_2847_MONOMER or MetaCyc_GH0Q_2887_MONOMER or MetaCyc_GH0Q_3087_MONOMER or MetaCyc_GH0Q_3140_MONOMER or MetaCyc_GH0Q_3177_MONOMER or MetaCyc_GH0Q_3286_MONOMER or MetaCyc_GH0Q_3437_MONOMER or MetaCyc_GH0Q_3772_MONOMER or MetaCyc_GH0Q_3852_MONOMER or MetaCyc_GH0Q_3863_MONOMER or MetaCyc_GH0Q_4199_MONOMER or MetaCyc_GH0Q_4449_MONOMER or MetaCyc_GH0Q_4450_MONOMER or MetaCyc_GH0Q_4451_MONOMER or MetaCyc_GH0Q_4536_MONOMER or MetaCyc_GH0Q_4574_MONOMER or MetaCyc_GH0Q_4575_MONOMER or MetaCyc_GH0Q_4576_MONOMER or MetaCyc_GH0Q_4579_MONOMER or MetaCyc_GH0Q_4615_MONOMER or MetaCyc_GH0Q_4618_MONOMER or MetaCyc_GH0Q_4619_MONOMER or MetaCyc_GH0Q_4637_MONOMER or MetaCyc_GH0Q_4648_MONOMER or MetaCyc_GH0Q_4694_MONOMER or MetaCyc_GH0Q_4695_MONOMER or MetaCyc_GH0Q_4701_MONOMER or MetaCyc_GH0Q_4713_MONOMER or MetaCyc_GH0Q_4771_MONOMER or MetaCyc_GH0Q_4829_MONOMER or MetaCyc_GH0Q_4830_MONOMER or MetaCyc_GH0Q_4879_MONOMER or MetaCyc_GH0Q_4883_MONOMER or MetaCyc_GH0Q_4885_MONOMER or MetaCyc_GH0Q_5165_MONOMER or MetaCyc_GH0Q_5204_MONOMER or MetaCyc_GH0Q_5236_MONOMER or MetaCyc_GH0Q_5245_MONOMER or MetaCyc_GH0Q_5296_MONOMER or MetaCyc_GH0Q_5458_MONOMER or MetaCyc_GH0Q_5823_MONOMER or MetaCyc_GH0Q_5864_MONOMER or MetaCyc_GH0Q_5924_MONOMER or MetaCyc_GH0Q_5933_MONOMER or MetaCyc_GH0Q_5935_MONOMER or MetaCyc_GH0Q_6004_MONOMER or MetaCyc_GH0Q_6200_MONOMER or MetaCyc_GH0Q_6213_MONOMER or MetaCyc_GH0Q_6501_MONOMER or MetaCyc_GH0Q_6502_MONOMER or MetaCyc_GH0Q_6715_MONOMER or MetaCyc_GH0Q_6823_MONOMER or MetaCyc_GH0Q_7162_MONOMER or MetaCyc_GH0Q_7191_MONOMER or MetaCyc_GH0Q_7209_MONOMER or MetaCyc_GH0Q_7219_MONOMER or MetaCyc_GH0Q_7220_MONOMER or MetaCyc_GH0Q_7237_MONOMER